# Redox homeostasis

Organism: Amborella trichopoda
Source: MapMan bin assignment (PLAZA 5.0)

Redox homeostasis > controlled reactive oxygen generation (7):
ATR0582G212, ATR0594G041, ATR0605G208, ATR0681G031, ATR0691G180, ATR0730G224, ATR0743G058

Redox homeostasis > enzymatic reactive oxygen scavenging (15):
ATR0618G103, ATR0743G123, ATR0706G086, ATR0329G010, ATR0757G076, ATR0665G402, ATR0680G045, ATR0807G208, ATR0737G039, ATR0661G170, ATR0680G251, ATR1127G034, ATR0661G135, ATR0739G031, ATR0626G358

Redox homeostasis > glutathione-based redox regulation (54):
ATR0038G001, ATR0810G035, ATR0620G100, ATR0564G353, ATR0709G036, ATR0605G128, ATR0584G218, ATR0564G209, ATR0620G102, ATR0767G057, ATR0594G198, ATR0796G065, ATR0681G269, ATR0559G369, ATR0810G141, ATR0564G444, ATR0661G221, ATR0594G237, ATR0807G245, ATR0763G109, ATR0680G212, ATR0564G412, ATR0012G071, ATR0661G404, ATR0559G108,
ATR1098G048, ATR0620G141, ATR0068G018, ATR0038G002, ATR0767G144, ATR0620G084, ATR0564G042, ATR0626G021, ATR0620G148, ATR0564G358, ATR0706G263, ATR0626G007, ATR0661G115, ATR0307G038, ATR0626G166, ATR0767G094, ATR0594G077, ATR0706G078, ATR1089G131, ATR0012G068, ATR0706G249, ATR0620G122, ATR0620G011, ATR0620G012, ATR0661G247,
ATR0706G041, ATR0594G212, ATR0620G120, ATR0680G192

Redox homeostasis > thiol-based redox regulation (34):
ATR0006G006, ATR0006G073, ATR0068G097, ATR0124G002, ATR0147G018, ATR0315G033, ATR0315G058, ATR0320G039, ATR0564G190, ATR0598G227, ATR0605G033, ATR0618G274, ATR0626G300, ATR0626G353, ATR0661G503, ATR0665G090, ATR0665G159, ATR0665G160, ATR0665G486, ATR0680G138, ATR0681G150, ATR0686G201, ATR0749G098, ATR0753G140, ATR0762G027,
ATR0763G171, ATR0772G084, ATR0782G243, ATR0794G054, ATR0796G055, ATR0820G018, ATR0824G128, ATR1101G065, ATR1127G053

Redox homeostasis > ascorbate-based redox regulation (34):
- ATR0796G110
- ATR0680G146
- ATR0684G182
- ATR0684G218
- ATR0712G014
- ATR0579G023
- ATR0767G112
- ATR1120G042
- ATR0684G195
- ATR0757G106
- ATR0598G287
- ATR0315G025
- ATR0559G321
- ATR0661G449
- ATR0665G292
- ATR0829G184
- ATR0820G140
- ATR0712G050
- ATR0584G151
- ATR0598G209
- ATR0736G064
- ATR0721G040
- ATR0680G278
- ATR0680G073
- ATR1091G064
- ATR0564G215
- ATR0796G122
- ATR0594G226
- ATR0559G104
- ATR1125G076
- ATR0665G322
- ATR0681G300
- ATR0618G337
- ATR0033G034

Redox homeostasis > tocopherol biosynthesis (11):
ATR0665G522 ATR0580G106 ATR0763G164 ATR0665G547 ATR0174G056 ATR0629G136 ATR0213G027 ATR0315G120 ATR0829G050 ATR0829G208 ATR0763G191

Identifier: 10
Child terms with annotated genes: Redox homeostasis > controlled reactive oxygen generation (7); Redox homeostasis > enzymatic reactive oxygen scavenging (15); Redox homeostasis > glutathione-based redox regulation (54); Redox homeostasis > thiol-based redox regulation (34); Redox homeostasis > ascorbate-based redox regulation (34); Redox homeostasis > tocopherol biosynthesis (11)
